Glycogen biosynthesis in Sylvia borin

Class: Glycan biosynthesis. Proteins placed by automatic annotation (unreviewed entries).

Member: glycogen(starch) synthase (EC 2.4.1.11). Genes: Gys2 (SYLBOR_R00247, A0A7L1F4M7)
  [(1->4)-alpha-D-glucosyl](n) + UDP-alpha-D-glucose = [(1->4)-alpha-D-glucosyl](n+1) + UDP + H(+) [RHEA:18549]
Member: UTP--glucose-1-phosphate uridylyltransferase (EC 2.7.7.9). Genes: Ugp2 (SYLBOR_R04895, A0A7L1FWA0)
  alpha-D-glucose 1-phosphate + UTP + H(+) = UDP-alpha-D-glucose + diphosphate [RHEA:19889]
